L-threonine biosynthesis in Neomoorella humiferrea

Class: Amino-acid biosynthesis. Proteins placed by automatic annotation (unreviewed entries).

Sub-pathway: L-threonine from L-aspartate
Step 1 of 5: aspartate kinase (EC 2.7.2.4). Genes: ask (MOHU_18770, A0A2T0ANC3), lysC (MOHU_06490, A0A2T0AVG2)
  L-aspartate + ATP = 4-phospho-L-aspartate + ADP [RHEA:23776]
Step 2 of 5: aspartate-semialdehyde dehydrogenase (EC 1.2.1.11). Genes: asd (MOHU_18780, A0A2T0ANC2)
  L-aspartate 4-semialdehyde + phosphate + NADP(+) = 4-phospho-L-aspartate + NADPH + H(+) [RHEA:24284]
Step 3 of 5: homoserine dehydrogenase (EC 1.1.1.3). Genes: hom (MOHU_06520, A0A2T0AVI7)
  L-homoserine + NADP(+) = L-aspartate 4-semialdehyde + NADPH + H(+) [RHEA:15761]
Step 4 of 5: homoserine kinase (EC 2.7.1.39). Genes: thrB (MOHU_06500, A0A2T0AVF0)
  L-homoserine + ATP = O-phospho-L-homoserine + ADP + H(+) [RHEA:13985]
Step 5 of 5: threonine synthase (EC 4.2.3.1). Genes: thrC_3 (MOHU_23100, A0A2T0ALM7), thrC_1 (MOHU_06510, A0A2T0AVG5)
  O-phospho-L-homoserine + H2O = L-threonine + phosphate [RHEA:10840]
